Xylene degradation - Sphingobium fuliginis KK22
KEGG pathway sbar00622
Organism: Sphingobium fuliginis KK22 (Prokaryotes > Bacteria > Alphaproteobacteria > Sphingobium)
The steps and any description are KEGG's general ones. This genome's genes are matched to them by orthology.
Class: Metabolism > Xenobiotics biodegradation and metabolism

Catechol meta-cleavage, catechol => acetyl-CoA / 4-methylcatechol => propanoyl-CoA (module M00569, complete in this genome):
Step 1: Catechol => 2-Hydroxymuconate semialdehyde. Catechol + Oxygen <=> 2-Hydroxymuconate semialdehyde (R00816, EC 1.13.11.2). Catalysed by catechol 2,3-dioxygenase: H5V43_20610, H5V43_22315.
Step 2: 2-Hydroxymuconate semialdehyde => 2-Hydroxymuconate. 2-Hydroxymuconate semialdehyde + NAD+ + H2O <=> 2-Hydroxymuconate + NADH + H+ (R02762, EC 1.2.1.85). Catalysed by aminomuconate-semialdehyde/2-hydroxymuconate-6-semialdehyde dehydrogenase: H5V43_20660, H5V43_22325.
Step 3: 2-Hydroxymuconate <=> gamma-Oxalocrotonate (R03966, EC 5.3.2.6). Catalysed by 4-oxalocrotonate tautomerase: H5V43_03075, H5V43_20645, H5V43_22350.
Step 4: gamma-Oxalocrotonate => 2-Hydroxy-2,4-pentadienoate. gamma-Oxalocrotonate <=> 2-Hydroxy-2,4-pentadienoate + CO2 (R02602, EC 4.1.1.77). Catalysed by 2-oxo-3-hexenedioate decarboxylase: H5V43_20650, H5V43_22345.
- Alternative to steps 2-4: 2-Hydroxymuconate semialdehyde => 2-Hydroxy-2,4-pentadienoate. 2-Hydroxy-2,4-pentadienoate + Formate <=> 2-Hydroxymuconate semialdehyde + H2O (R02604, EC 3.7.1.9). Catalysed by 2-hydroxymuconate-semialdehyde hydrolase: H5V43_22190, H5V43_22310.
Step 5: 2-Hydroxy-2,4-pentadienoate => 4-Hydroxy-2-oxopentanoate. 2-Hydroxy-2,4-pentadienoate + H2O <=> 4-Hydroxy-2-oxopentanoate (R02601, EC 4.2.1.80). Catalysed by 2-keto-4-pentenoate hydratase: H5V43_22330; 2-oxopent-4-enoate/cis-2-oxohex-4-enoate hydratase: H5V43_20655.
Step 6: 4-Hydroxy-2-oxopentanoate => Pyruvate + Acetaldehyde. Acetaldehyde + Pyruvate <=> 4-Hydroxy-2-oxopentanoate (R00750, EC 4.1.3.39). Catalysed by 4-hydroxy 2-oxovalerate aldolase: dmpG (H5V43_20330), dmpG (H5V43_22340); 4-hydroxy-2-oxovalerate/4-hydroxy-2-oxohexanoate aldolase: dmpG (H5V43_20635).
Step 7: Acetaldehyde <=> Acetyl-CoA. Acetaldehyde + CoA + NAD+ <=> Acetyl-CoA + NADH + H+ (R00228, EC 1.2.1.10). Catalysed by acetaldehyde dehydrogenase: H5V43_20325, H5V43_22335; acetaldehyde/propanal dehydrogenase: H5V43_20640.
Step 8: New starting compound: 4-Methylcatechol => 2-Hydroxy-5-methyl-cis,cis-muconic semialdehyde. 4-Methylcatechol + Oxygen <=> 2-Hydroxy-5-methyl-cis,cis-muconic semialdehyde (R05295, EC 1.13.11.2). Catalysed by catechol 2,3-dioxygenase: H5V43_20610, H5V43_22315.
Step 9: 2-Hydroxy-5-methyl-cis,cis-muconic semialdehyde => 2-Hydroxy-5-methyl-cis,cis-muconate. 2-Hydroxy-5-methyl-cis,cis-muconic semialdehyde + NAD+ + H2O <=> 2-Hydroxy-5-methyl-cis,cis-muconate + NADH + H+ (R05353, EC 1.2.1.85). Catalysed by aminomuconate-semialdehyde/2-hydroxymuconate-6-semialdehyde dehydrogenase: H5V43_20660, H5V43_22325.
Step 10: 2-Hydroxy-5-methyl-cis,cis-muconate <=> 2-Oxo-5-methyl-cis-muconate (R05389, EC 5.3.2.6). Catalysed by 4-oxalocrotonate tautomerase: H5V43_03075, H5V43_20645, H5V43_22350.
Step 11: 2-Oxo-5-methyl-cis-muconate => 2-Hydroxy-cis-hex-2,4-dienoate. 2-Oxo-5-methyl-cis-muconate <=> 2-Hydroxy-cis-hex-2,4-dienoate + CO2 (R05374, EC 4.1.1.77). Catalysed by 2-oxo-3-hexenedioate decarboxylase: H5V43_20650, H5V43_22345.
- Alternative to steps 9-11: 2-Hydroxy-5-methyl-cis,cis-muconic semialdehyde => 2-Hydroxy-cis-hex-2,4-dienoate. 2-Hydroxy-5-methyl-cis,cis-muconic semialdehyde + H2O <=> Formate + 2-Hydroxy-cis-hex-2,4-dienoate (R05865, EC 3.7.1.9). Catalysed by 2-hydroxymuconate-semialdehyde hydrolase: H5V43_22190, H5V43_22310.
Step 12: 2-Hydroxy-cis-hex-2,4-dienoate => 4-Hydroxy-2-oxohexanoic acid. 2-Hydroxy-cis-hex-2,4-dienoate + H2O <=> 4-Hydroxy-2-oxohexanoic acid (R05864, EC 4.2.1.132). Catalysed by 2-oxopent-4-enoate/cis-2-oxohex-4-enoate hydratase: H5V43_20655.
Step 13: 4-Hydroxy-2-oxohexanoic acid => Pyruvate + Propanal. Propanal + Pyruvate <=> 4-Hydroxy-2-oxohexanoic acid (R05298, EC 4.1.3.43). Catalysed by 4-hydroxy-2-oxovalerate/4-hydroxy-2-oxohexanoate aldolase: dmpG.
Step 14: Propanal <=> Propanoyl-CoA. Propanal + NAD+ + CoA <=> Propanoyl-CoA + NADH + H+ (R09097, EC 1.2.1.87). Catalysed by acetaldehyde/propanal dehydrogenase: H5V43_20640.

Benzoate degradation, benzoate => catechol / methylbenzoate => methylcatechol (module M00551, partly present):
Step 1: Benzoate => (1R,6S)-1,6-Dihydroxycyclohexa-2,4-diene-1-carboxylate. Benzoate + NADH + H+ + Oxygen <=> (1R,6S)-1,6-Dihydroxycyclohexa-2,4-diene-1-carboxylate + NAD+ (R05621, EC 1.14.12.10). Catalysed by benzoate/toluate 1,2-dioxygenase subunit alpha: H5V43_22280; benzoate/toluate 1,2-dioxygenase subunit beta: H5V43_22285.
Step 2: (1R,6S)-1,6-Dihydroxycyclohexa-2,4-diene-1-carboxylate => Catechol. (1R,6S)-1,6-Dihydroxycyclohexa-2,4-diene-1-carboxylate + NAD+ <=> Catechol + NADH + CO2 + H+ (R00813, EC 1.3.1.25). Catalysed by dihydroxycyclohexadiene carboxylate dehydrogenase: H5V43_22415.
Step 3: New starting compound: Toluate => cis-1,2-Dihydroxy-4-methylcyclohexa-3,5-diene-1-carboxylate. Toluate + Oxygen + NADH + H+ <=> cis-1,2-Dihydroxy-4-methylcyclohexa-3,5-diene-1-carboxylate + NAD+ (R05290, EC 1.14.12.-). Catalysed by benzoate/toluate 1,2-dioxygenase subunit alpha: H5V43_22280; benzoate/toluate 1,2-dioxygenase subunit beta: H5V43_22285.
Step 4: cis-1,2-Dihydroxy-4-methylcyclohexa-3,5-diene-1-carboxylate => 4-Methylcatechol. cis-1,2-Dihydroxy-4-methylcyclohexa-3,5-diene-1-carboxylate + NAD+ <=> 4-Methylcatechol + CO2 + NADH + H+ (R05292, EC 1.3.1.67). Catalysed by dihydroxycyclohexadiene carboxylate dehydrogenase: H5V43_22415.
Step 5: New starting compound: o-Toluate => 1,2-Dihydroxy-6-methylcyclohexa-3,5-dienecarboxylate. o-Toluate + Oxygen + NADH + H+ <=> 1,2-Dihydroxy-6-methylcyclohexa-3,5-dienecarboxylate + NAD+ (R05428, EC 1.14.12.-). Catalysed by benzoate/toluate 1,2-dioxygenase subunit alpha: H5V43_22280; benzoate/toluate 1,2-dioxygenase subunit beta: H5V43_22285.
Step 6: 1,2-Dihydroxy-6-methylcyclohexa-3,5-dienecarboxylate => 2,3-Dihydroxytoluene. 1,2-Dihydroxy-6-methylcyclohexa-3,5-dienecarboxylate + NAD+ <=> 2,3-Dihydroxytoluene + NADH + CO2 + H+ (R05314, EC 1.3.1.68). Catalysed by dihydroxycyclohexadiene carboxylate dehydrogenase: H5V43_22415.
Step 7: New starting compound: m-Methylbenzoate => 1,6-Dihydroxy-5-methylcyclohexa-2,4-dienecarboxylate. m-Methylbenzoate + NADH + Oxygen + H+ <=> 1,6-Dihydroxy-5-methylcyclohexa-2,4-dienecarboxylate + NAD+ (R05665, EC 1.14.12.-). Catalysed by benzoate/toluate 1,2-dioxygenase subunit alpha: H5V43_22280; benzoate/toluate 1,2-dioxygenase subunit beta: H5V43_22285.
Step 8: 1,6-Dihydroxy-5-methylcyclohexa-2,4-dienecarboxylate => 2,3-Dihydroxytoluene. 1,6-Dihydroxy-5-methylcyclohexa-2,4-dienecarboxylate + NAD+ <=> 2,3-Dihydroxytoluene + CO2 + NADH + H+ (R05309, EC 1.3.1.-). Catalysed by dihydroxycyclohexadiene carboxylate dehydrogenase: H5V43_22415.

Further reactions:
- p-Xylene => 4-Methylbenzyl alcohol. p-Xylene + Oxygen + 2 Reduced ferredoxin + 2 H+ <=> 4-Methylbenzyl alcohol + 2 Oxidized ferredoxin + H2O (R05288, EC 1.14.15.26). Catalysed by toluene methyl-monooxygenase: H5V43_22380.
- 4-Methylbenzyl alcohol => p-Tolualdehyde. 4-Methylbenzyl alcohol + NAD+ <=> p-Tolualdehyde + NADH + H+ (R05282, EC 1.1.1.90). Catalysed by aryl-alcohol dehydrogenase: H5V43_22615.
- o-Xylene => 2-Methylbenzyl alcohol. o-Xylene + Oxygen + 2 Reduced ferredoxin + 2 H+ <=> 2-Methylbenzyl alcohol + 2 Oxidized ferredoxin + H2O (R05442, EC 1.14.15.26). Catalysed by toluene methyl-monooxygenase: H5V43_22380.
- 2-Methylbenzyl alcohol => 2-Methylbenzaldehyde. 2-Methylbenzyl alcohol + NAD+ <=> 2-Methylbenzaldehyde + NADH + H+ (R05348, EC 1.1.1.90). Catalysed by aryl-alcohol dehydrogenase: H5V43_22615.
- m-Xylene => 3-Methylbenzyl alcohol. m-Xylene + Oxygen + 2 Reduced ferredoxin + 2 H+ <=> 3-Methylbenzyl alcohol + 2 Oxidized ferredoxin + H2O (R05443, EC 1.14.15.26). Catalysed by toluene methyl-monooxygenase: H5V43_22380.
- 3-Methylbenzyl alcohol => 3-Methylbenzaldehyde. 3-Methylbenzyl alcohol + NAD+ <=> 3-Methylbenzaldehyde + NADH + H+ (R05347, EC 1.1.1.90). Catalysed by aryl-alcohol dehydrogenase: H5V43_22615.
- p-Cumate => cis-2,3-Dihydroxy-2,3-dihydro-p-cumate. p-Cumate + Oxygen + NADH + H+ <=> cis-2,3-Dihydroxy-2,3-dihydro-p-cumate + NAD+ (R05247, EC 1.14.12.25). Catalysed by p-cumate 2,3-dioxygenase ferredoxin component: H5V43_16670.
- Toluate => cis-1,2-Dihydroxy-4-methylcyclohexa-3,5-diene-1-carboxylate. Toluate + Oxygen + NADPH + H+ <=> cis-1,2-Dihydroxy-4-methylcyclohexa-3,5-diene-1-carboxylate + NADP+ (R05291, EC 1.14.12.-). Catalysed by benzoate/toluate 1,2-dioxygenase subunit alpha: H5V43_22280; benzoate/toluate 1,2-dioxygenase subunit beta: H5V43_22285.
- cis-1,2-Dihydroxy-4-methylcyclohexa-3,5-diene-1-carboxylate => 4-Methylcatechol. cis-1,2-Dihydroxy-4-methylcyclohexa-3,5-diene-1-carboxylate + NADP+ <=> 4-Methylcatechol + CO2 + NADPH + H+ (R05293, EC 1.3.1.67). Catalysed by dihydroxycyclohexadiene carboxylate dehydrogenase: H5V43_22415.
- 2,3-Dihydroxytoluene => 2-Hydroxy-6-keto-2,4-heptadienoate. 2,3-Dihydroxytoluene + Oxygen <=> 2-Hydroxy-6-keto-2,4-heptadienoate (R04089, EC 1.13.11.2). Catalysed by catechol 2,3-dioxygenase: H5V43_20610, H5V43_22315.

Modules complete in this genome:
- Catechol meta-cleavage, catechol => acetyl-CoA / 4-methylcatechol => propanoyl-CoA (M00569)
